Organism: Rhynochetos jubatus. Proteins placed by automatic annotation (unreviewed entries).

Sub-pathway: alpha-D-mannose 1-phosphate from D-fructose 6-phosphate
Step 1 of 2: mannose-6-phosphate isomerase (EC 5.3.1.8). Genes: Mpi (RHYJUB_R02807, A0A7K6RRE8)
  D-mannose 6-phosphate = D-fructose 6-phosphate [RHEA:12356]
Step 2 of 2: phosphomannomutase (EC 5.4.2.8). Genes: Pmm2 (RHYJUB_R00691, A0A7K6RZC7), Pmm1 (RHYJUB_R07756, A0A7K6S3F8)
  alpha-D-mannose 1-phosphate = D-mannose 6-phosphate [RHEA:11140]

Pathway: GDP-alpha-D-mannose biosynthesis (nucleotide-sugar biosynthesis) in Rhynochetos jubatus.
